Propanoate degradation in Tepidimonas thermarum

Class: Organic acid metabolism. Proteins placed by automatic annotation (unreviewed entries).

Member: aconitate hydratase (EC 4.2.1.3); 2-methylisocitrate dehydratase (EC 4.2.1.99). Genes: acnB (Tther_01785, A0A554WZB5)
  citrate = D-threo-isocitrate [RHEA:10336]
  (2S,3R)-3-hydroxybutane-1,2,3-tricarboxylate = 2-methyl-cis-aconitate + H2O [RHEA:17941]
